EMBL GEMs Streptomyces nodosus ATCC 14899: genome-scale metabolic model of Streptomyces nodosus ATCC 14899
Built automatically with CarveMe from the RefSeq genome (Machado et al. 2018, PMID 30192979).

The model has 1851 reactions, 1286 metabolites and 1035 genes. Metabolites by compartment: cytosol 853, extracellular space 217, periplasm 216.
The model file names no subsystems; reactions are grouped by the subsystem or pathway that their identifiers have in BiGG, VMH, KEGG or MetaCyc, so a group may be only a fragment of its pathway.

Subsystems (reactions, genes):
- Exchange and demand reactions: 219, 0
- Transport, Inner Membrane: 149, 91
- Cofactor and Prosthetic Group Biosynthesis: 123, 116
- Cell Envelope Biosynthesis: 122, 45
- Nucleotide Salvage Pathway: 108, 61
- Alternate Carbon Metabolism: 107, 120
- Transport: 104, 114
- Transport, Outer Membrane Porin: 96, 4
- Glycerophospholipid metabolism: 83, 22
- Membrane Lipid Metabolism: 51, 25
- Transport, extracellular: 35, 29
- Arginine and proline metabolism: 32, 38
- Murein Recycling: 28, 20
- Inorganic Ion Transport and Metabolism: 28, 21
- Oxidative Phosphorylation: 24, 32
- Reactions with no subsystem: 23, 17
- Glycolysis / Gluconeogenesis: 22, 33
- Purine and Pyrimidine Biosynthesis: 21, 26
- Valine, leucine, and isoleucine metabolism: 20, 20
- Methionine Metabolism: 19, 14
- Tyrosine, Tryptophan, and Phenylalanine Metabolism: 19, 24
- Histidine metabolism: 16, 18
- Transport, Outer Membrane: 13, 3
- Pyruvate metabolism: 13, 14
- Threonine and Lysine Metabolism: 13, 22
- Folate Metabolism: 13, 11
- Carbohydrates and related molecules: 12, 9
- Murein Biosynthesis: 12, 7
- Citric Acid Cycle: 11, 19
- Vitamins and Cofactor Biosynthesis: 10, 8
- Fatty Acid Metabolism: 10, 7
- Glycine and Serine Metabolism: 10, 18
- Membrane Metabolism: 10, 5
- Pentose phosphate pathway: 9, 15
- Cysteine Metabolism: 8, 16
- Nitrogen metabolism: 8, 6
- Amino acids and related molecules: 8, 7
- Anaplerotic Reactions: 8, 9
- Alanine and Aspartate Metabolism: 7, 9
- Phosphate and sulfur: 7, 1
- Tyrosine metabolism: 6, 6
- Aromatic Compounds Degradation, B Ketoadipate pathway: 6, 7
- Sulfur metabolism: 6, 4
- Lysine metabolism: 6, 6
- Central Metabolism: 6, 11
- Xylan Metabolism: 6, 3
- Glutamate metabolism: 6, 11
- Lipids: 5, 4
- Redox Metabolism: 5, 8
- Starch and sucrose metabolism: 5, 5
- 4 hydroxyphenylacetate catabolism: 5, 5
- Polyprenyl Metabolism: 5, 2
- Valine, leucine and isoleucine degradation: 5, 4
- Glucan Metabolism: 5, 4
- Nucleotides and nucleic acids: 4, 1
- TCA cycle: 4, 5
- Amino Acid Metabolism: 4, 7
- Methylglyoxal Metabolism: 4, 6
- Putative Transporters: 4, 2
- Pyrimidine metabolism: 4, 3
- Galactose metabolism: 4, 3
- Glycine, serine, alanine, and threonine metabolism: 4, 6
- Glyoxylate Metabolism: 4, 3
- Fatty Acid Degradation: 3, 5
- Propanoate metabolism: 3, 7
- Nucleotide Metabolism: 3, 3
- Glycerolipid metabolism: 3, 5
- Glycine, serine and threonine metabolism: 3, 3
- Aromatic Compound degradation: 3, 3
- Cellulose Metabolism: 3, 1
- Other Amino Acid Metabolism: 3, 2
- Membrane bioenergetics: 3, 4
- Fatty acid activation: 3, 3
- Fructose and mannose metabolism: 3, 5
- Mannan Metabolism: 3, 1
- 1 2 Propanediol Catabolism: 2, 1
- Glycolysis: 2, 2
- Nucleotides: 2, 3
- Purine synthesis: 2, 1
- Coenzymes and prosthetic groups: 2, 2
- Purine metabolism: 2, 2
- ATP-driven transport: 2, 4
- Butanoate metabolism: 2, 4
- Secondary transporters: 2, 0
- Riboflavin metabolism: 2, 1
- Respiratory chain: 2, 2
- Glyoxylate and dicarboxylate metabolism: 2, 4
- Glutathione metabolism: 2, 2
- Energy Metabolism: 2, 4
- Laminarine Metabolism: 2, 3
- Sugar Metabolism: 2, 2
- Biomass and maintenance functions: 2, 3
- Gluconeogenesis: 2, 2
- Respiration: 2, 2
- Benzoate degradation: 1, 1
- Urea cycle and metabolism of amino groups: 1, 1
- Aminosugars metabolism: 1, 1
- Vitamins & Cofactor Biosynthesis: 1, 1
- IMP Biosynthesis: 1, 3
- Ubiquinone Biosynthesis: 1, 1
- Folate biosynthesis: 1, 1
- UTP/CTP de novo Synthesis: 1, 1
- Fatty acid synthesis: 1, 0
- Methane metabolism: 1, 2
- Iron uptake and metabolism: 1, 0
- One carbon pool by folate: 1, 1
- Calvin cycle/Pentose phosphate pathway: 1, 0
- Terpenoid backbone biosynthesis: 1, 1
- Channel-type facilitator: 1, 1
- Inositol phosphate metabolism: 1, 1
- Inositol Metabolism: 1, 2
- Nicotinate and nicotinamide metabolism: 1, 1
- Other: 1, 0
- NAD Metabolism: 1, 0
- Nitrite metabolism: 1, 1
- Photorespiration/Glyoxylate Degredation: 1, 1
- Aromatic Acid Breakdown: 1, 2
- CoA Biosynthesis: 1, 1
- Vitamin B6 metabolism: 1, 1
- Pyridoxine Metabolism: 1, 1
- Alternate Carbon source: 1, 0
- Cofactor Metabolism: 1, 1
- Alanine, aspartate and glutamate metabolism: 1, 1
- Oxidoreduction of electron transfer metabolites: 1, 1
- Cofactor and Prosthetic Group Metabolism: 1, 4
- Tryptophan metabolism: 1, 3
- UREA CYCLE: 1, 3

Biomass reaction Biomass reaction: 0.000215957 10-Formyltetrahydrofolate + 0.497466 L-Alanine + 0.000215957 S-Adenosyl-L-methionine + 0.286451 L-Arginine + 0.233442 L-Asparagine + 0.233442 L-Aspartate + 52.4155 ATP + 0.00504062 Calcium + 0.00504062 Chloride + 0.000557809 Coenzyme A + 9.68419e-05 Co2+ + 0.129292 CTP + 0.000686609 Cu2+ + 0.0886878 L-Cysteine + 0.0253397 DATP + 0.0261638 DCTP + 0.0261638 DGTP + 0.0253397 DTTP + 0.000215957 Flavin adenine dinucleotide oxidized + 0.00650293 Fe2+ + 0.00756142 Fe3+ + 0.254849 L-Glutamine + 0.254849 L-Glutamate + 0.59329 Glycine + 0.208303 GTP + 47.0666 H2O + 0.0917461 L-Histidine + 0.281354 L-Isoleucine + 0.189029 Potassium + 0.436303 L-Leucine + 0.332324 L-Lysine + 0.148832 L-Methionine + 0.00840103 Magnesium + 0.000215957 5,10-Methylenetetrahydrofolate + 0.000669178 Mn2+ + 9.68419e-05 Menaquinol 8 + 0.00177318 Nicotinamide adenine dinucleotide + 0.000432883 Nicotinamide adenine dinucleotide phosphate + 0.179414 L-Phenylalanine + 0.214074 L-Proline + 0.000215957 Pyridoxal 5'-phosphate + 0.000215957 Riboflavin + 0.208977 L-Serine + 0.004201 Sulfate + 0.000215957 5,6,7,8-Tetrahydrofolate + 0.000215957 Thiamine diphosphate + 0.245675 L-Threonine + 0.0550478 L-Tryptophan + 0.133541 L-Tyrosine + 0.0968419 Undecaprenyl-diphospho-N-acetylmuramoyl-(N-acetylglucosamine)-L-ala-D-glu-meso-2,6-diaminopimeloyl-D-ala-D-ala + 0.139553 UTP + 0.409798 L-Valine + 0.000330231 Zinc => 52.2462 ADP + 52.2462 H+ + 52.242 Phosphate + 0.749462 Diphosphate